Organism: Oceanibacterium hippocampi. Proteins placed by automatic annotation (unreviewed entries).

Member: phosphatidylglycerol--prolipoprotein diacylglyceryl transferase (EC 2.5.1.145). Genes: lgt (OCH7691_03766, A0A1Y5U1I1)
  L-cysteinyl-[prolipoprotein] + a 1,2-diacyl-sn-glycero-3-phospho-(1'-sn-glycerol) = an S-1,2-diacyl-sn-glyceryl-L-cysteinyl-[prolipoprotein] + sn-glycerol 1-phosphate + H(+) [RHEA:56712]

Pathway: lipoprotein biosynthesis (diacylglyceryl transfer) (protein modification) in Oceanibacterium hippocampi.
